One subsystem of Gut microbiome atlas model msp_0304, a genome-scale metabolic model of unclassified Bacteroidales [Alistipes] sp. CAG:514 (metagenomic species pangenome msp_0304): 17 reactions.
The model file names no subsystems; reactions are grouped by the subsystem or pathway that their identifiers have in BiGG, VMH, KEGG or MetaCyc, so a group may be only a fragment of its pathway.

reaction | equation | compartment | EC | gene rule | PMID
L-Glutamate:NADP+ oxidoreductase (deaminating) | NADPH + NH3 + 2-Oxoglutarate + H+ → H2O + NADP + L-Glutamate | cytosol | 1.4.1.3, 1.4.1.4 | - | -
L-Glutamate:ammonia ligase (ADP-forming) | ATP + NH3 + L-Glutamate → ADP + Phosphate + L-Glutamine + H+ | cytosol | 6.3.1.2 | - | -
L-Glutamate:NADP+ oxidoreductase (transaminating) | NADPH + 2-Oxoglutarate + L-Glutamine + H+ → NADP + 2 L-Glutamate | cytosol | 1.4.1.13 | - | -
L-Glutamate 1-carboxy-lyase | L-Glutamate + H+ → CO2 + GABA | cytosol | 4.1.1.15, 4.1.1.19 | - | -
4-Aminobutanoate:2-oxoglutarate aminotransferase | 2-Oxoglutarate + GABA ⇌ L-Glutamate + 4-Oxobutanoate | cytosol | 2.6.1.19 | - | -
L-Aspartate:2-oxoglutarate aminotransferase | 2-Oxoglutarate + L-Aspartate ⇌ L-Glutamate + Oxaloacetate | cytosol | 2.6.1.1 | - | -
Succinate-semialdehyde:NAD+ oxidoreductase | H2O + NAD + 4-Oxobutanoate → NADH + Succinate + 2 H+ | cytosol | 1.2.1.16, 1.2.1.24 | - | -
Succinate-semialdehyde:NADP+ oxidoreductase | H2O + NADP + 4-Oxobutanoate → NADPH + Succinate + 2 H+ | cytosol | 1.2.1.16 | - | -
L-Glutamine amidohydrolase | H2O + L-Glutamine → NH3 + L-Glutamate | cytosol | 3.5.1.2, 3.5.1.38, 6.3.5.5 | - | -
L-aspartate:L-glutamine amido-ligase (AMP-forming) | H2O + ATP + L-Aspartate + L-Glutamine → PPi + AMP + L-Glutamate + L-Asparagine | cytosol | 6.3.5.4 | - | -
L-Asparagine amidohydrolase | H2O + L-Asparagine → NH3 + L-Aspartate | cytosol | 3.5.1.1, 3.5.1.38 | - | -
Acetyl-CoA:L-aspartate N-acetyltransferase | Acetyl-CoA + L-Aspartate → CoA + H+ + N-Acetyl-L-aspartate | cytosol | 2.3.1.17 | - | -
L-Aspartate ammonia-lyase | L-Aspartate → NH3 + Fumarate | cytosol | 3.5.1.38, 4.3.1.1 | - | -
L-Citrulline:L-aspartate ligase (AMP-forming) | ATP + L-Aspartate + Citrulline ⇌ PPi + AMP + L-Argininosuccinate | cytosol | 6.3.4.5 | - | -
N-(L-Argininosuccinate) arginie-lyase | L-Argininosuccinate → L-Arginine + Fumarate | cytosol | 4.3.2.1 | - | -
L-Glutamine:D-fructose-6-phosphate aminotransferase (hexose | L-Glutamine + D-fructose-6-phosphate → L-Glutamate + D-Glucosamine phosphate | cytosol | 2.6.1.16 | - | -
L-Alanine:glyoxylate aminotransferase | L-Alanine + Glyoxalate ⇌ Pyruvate + Glycine | cytosol | 2.6.1.44 | - | -

Subsystem: Alanine, aspartate and glutamate metabolism